Fam217a
Organism: Mus musculus (translated from human by orthology)
Evidence: text mining, prediction, high-throughput screens or automatic expansion of pathway diagrams; not curated as such by hand
Identifier: Q9D9W6
Protein name: Protein FAM217A

Text-mined or predicted regulation:
- Transcription factors without a cited paper, each regulates transcription of Fam217a: Ctcf, Fos, Hnf4a [PAZAR, DoRothEA confidence D]